# Achn331661 targets (part 1 of 3)

Organism: Actinidia chinensis
Source: PlantRegMap
Method: promoter scan with the factor's binding motif, no further support

Genes with the motif in their promoter (5566):
Achn000011, Achn000121, Achn000181, Achn000401, Achn000511, Achn000521, Achn000551, Achn000801, Achn000881, Achn000941, Achn000971, Achn001031, Achn001181, Achn001241, Achn001301, Achn001351, Achn001411, Achn001481, Achn001571, Achn001791, Achn001891, Achn001921, Achn001951, Achn001961, Achn001971,
Achn002221, Achn002231, Achn002301, Achn002341, Achn002401, Achn002481, Achn002511, Achn002531, Achn002561, Achn002641, Achn002821, Achn002971, Achn003011, Achn003211, Achn003251, Achn003331, Achn003381, Achn003401, Achn003431, Achn003531, Achn003641, Achn003691, Achn003751, Achn003821, Achn003831,
Achn003851, Achn003871, Achn003971, Achn003991, Achn004061, Achn004101, Achn004111, Achn004231, Achn004261, Achn004321, Achn004521, Achn004531, Achn004731, Achn004851, Achn005081, Achn005111, Achn005121, Achn005171, Achn005241, Achn005321, Achn005361, Achn005411, Achn005621, Achn005661, Achn005681,
Achn005761, Achn005791, Achn005811, Achn005851, Achn005981, Achn006151, Achn006201, Achn006221, Achn006261, Achn006271, Achn006321, Achn006331, Achn006391, Achn006451, Achn006501, Achn006601, Achn006681, Achn006701, Achn006721, Achn006851, Achn006891, Achn006901, Achn006941, Achn007011, Achn007031,
Achn007111, Achn007121, Achn007181, Achn007191, Achn007261, Achn007271, Achn007421, Achn007511, Achn007541, Achn007581, Achn007611, Achn007681, Achn007691, Achn007921, Achn007931, Achn007941, Achn008121, Achn008191, Achn008321, Achn008361, Achn008401, Achn008421, Achn008501, Achn008591, Achn008941,
Achn008951, Achn008971, Achn008981, Achn009131, Achn009151, Achn009181, Achn009211, Achn009351, Achn009371, Achn009421, Achn009501, Achn009511, Achn009581, Achn009751, Achn009801, Achn009881, Achn009991, Achn010001, Achn010131, Achn010141, Achn010351, Achn010401, Achn010461, Achn010501, Achn010611,
Achn010691, Achn010871, Achn010921, Achn011041, Achn011081, Achn011101, Achn011161, Achn011181, Achn011331, Achn011431, Achn011441, Achn011511, Achn011711, Achn011831, Achn011861, Achn012051, Achn012121, Achn012241, Achn012321, Achn012331, Achn012411, Achn012461, Achn012491, Achn012601, Achn012731,
Achn012851, Achn012861, Achn012871, Achn012921, Achn012971, Achn013071, Achn013081, Achn013151, Achn013181, Achn013201, Achn013291, Achn013301, Achn013391, Achn013421, Achn013451, Achn013541, Achn013641, Achn013681, Achn013771, Achn013791, Achn013811, Achn013981, Achn014021, Achn014081, Achn014211,
Achn014221, Achn014361, Achn014431, Achn014671, Achn014741, Achn014751, Achn014811, Achn014851, Achn014901, Achn014941, Achn014981, Achn015031, Achn015051, Achn015091, Achn015111, Achn015151, Achn015161, Achn015181, Achn015191, Achn015251, Achn015271, Achn015491, Achn015521, Achn015551, Achn015581,
Achn015601, Achn015611, Achn015641, Achn015651, Achn015671, Achn015711, Achn015721, Achn015801, Achn015811, Achn015961, Achn015991, Achn016211, Achn016221, Achn016251, Achn016451, Achn016521, Achn016621, Achn016651, Achn016671, Achn016771, Achn016861, Achn016871, Achn017001, Achn017031, Achn017101,
Achn017141, Achn017181, Achn017221, Achn017311, Achn017321, Achn017391, Achn017411, Achn017461, Achn017511, Achn017551, Achn017601, Achn017621, Achn017691, Achn017711, Achn017791, Achn017811, Achn017881, Achn018021, Achn018091, Achn018101, Achn018181, Achn018251, Achn018301, Achn018311, Achn018481,
Achn018521, Achn018581, Achn018631, Achn018651, Achn018851, Achn018871, Achn018951, Achn018991, Achn019001, Achn019021, Achn019031, Achn019111, Achn019181, Achn019311, Achn019431, Achn019491, Achn019511, Achn019551, Achn019571, Achn019661, Achn019771, Achn019871, Achn020671, Achn020681, Achn020701,
Achn020751, Achn020821, Achn020901, Achn020961, Achn020991, Achn021361, Achn021501, Achn021541, Achn021581, Achn021601, Achn021611, Achn021761, Achn021791, Achn021811, Achn021931, Achn021951, Achn022201, Achn022301, Achn022311, Achn022341, Achn022491, Achn022551, Achn022751, Achn022771, Achn022801,
Achn022931, Achn022981, Achn023281, Achn023371, Achn023491, Achn023681, Achn023701, Achn023711, Achn023751, Achn023761, Achn023821, Achn023851, Achn023861, Achn023951, Achn023991, Achn024001, Achn024061, Achn024081, Achn024131, Achn024161, Achn024171, Achn024191, Achn024301, Achn024361, Achn024391,
Achn024411, Achn024511, Achn024651, Achn024741, Achn024771, Achn025031, Achn025071, Achn025091, Achn025101, Achn025161, Achn025171, Achn025181, Achn025201, Achn025271, Achn025361, Achn025481, Achn025531, Achn025661, Achn025671, Achn025701, Achn025841, Achn025851, Achn026001, Achn026011, Achn026161,
Achn026241, Achn026281, Achn026461, Achn026471, Achn026521, Achn026691, Achn026721, Achn026751, Achn026781, Achn026841, Achn026851, Achn026881, Achn026891, Achn026941, Achn027041, Achn027081, Achn027091, Achn027101, Achn027141, Achn027151, Achn027251, Achn027281, Achn027361, Achn027391, Achn027461,
Achn027471, Achn027591, Achn027811, Achn027891, Achn027911, Achn028061, Achn028331, Achn028341, Achn028461, Achn028531, Achn028691, Achn028751, Achn028901, Achn028931, Achn028991, Achn029111, Achn029131, Achn029241, Achn029371, Achn029391, Achn029431, Achn029471, Achn029521, Achn029761, Achn029821,
Achn029831, Achn029841, Achn029901, Achn029941, Achn030051, Achn030081, Achn030281, Achn030391, Achn030501, Achn030541, Achn030661, Achn030671, Achn030711, Achn030761, Achn030961, Achn031001, Achn031091, Achn031171, Achn031181, Achn031261, Achn031281, Achn031321, Achn031361, Achn031521, Achn031741,
Achn031791, Achn031811, Achn031921, Achn032031, Achn032131, Achn032191, Achn032211, Achn032271, Achn032321, Achn032541, Achn032671, Achn032681, Achn032921, Achn032931, Achn033011, Achn033031, Achn033101, Achn033191, Achn033241, Achn033401, Achn033491, Achn033571, Achn033611, Achn033631, Achn033691,
Achn033721, Achn033781, Achn033851, Achn033921, Achn033941, Achn033991, Achn034121, Achn034131, Achn034331, Achn034491, Achn034501, Achn034521, Achn034571, Achn034661, Achn034691, Achn034761, Achn034901, Achn035011, Achn035041, Achn035051, Achn035111, Achn035131, Achn035151, Achn035281, Achn035311,
Achn035341, Achn035391, Achn035471, Achn035481, Achn035501, Achn035601, Achn035681, Achn035751, Achn035771, Achn035781, Achn035931, Achn035961, Achn036111, Achn036181, Achn036341, Achn036351, Achn036501, Achn036561, Achn036861, Achn036871, Achn036931, Achn036951, Achn036961, Achn036981, Achn036991,
Achn037071, Achn037141, Achn037201, Achn037211, Achn037261, Achn037541, Achn037571, Achn037611, Achn037651, Achn037671, Achn037731, Achn037751, Achn037841, Achn037901, Achn037911, Achn038041, Achn038071, Achn038101, Achn038121, Achn038261, Achn038271, Achn038391, Achn038421, Achn038491, Achn038541,
Achn038621, Achn038641, Achn038701, Achn038711, Achn038841, Achn038901, Achn038941, Achn038951, Achn038971, Achn039061, Achn039291, Achn039321, Achn039371, Achn039421, Achn039511, Achn039651, Achn039801, Achn039881, Achn039921, Achn039951, Achn040051, Achn040081, Achn040201, Achn040211, Achn040221,
Achn040281, Achn040411, Achn040521, Achn040541, Achn040571, Achn040591, Achn040671, Achn040731, Achn040761, Achn040811, Achn040921, Achn040931, Achn041001, Achn041291, Achn041311, Achn041461, Achn041611, Achn041981, Achn042171, Achn042261, Achn042311, Achn042521, Achn042541, Achn042561, Achn042631,
Achn042641, Achn042671, Achn042681, Achn042721, Achn042741, Achn042821, Achn043071, Achn043151, Achn043221, Achn043231, Achn043361, Achn043371, Achn043431, Achn043511, Achn043531, Achn043811, Achn044071, Achn044131, Achn044201, Achn044461, Achn044541, Achn044661, Achn044681, Achn044721, Achn044731,
Achn044761, Achn044771, Achn044791, Achn044821, Achn044861, Achn045141, Achn045151, Achn045181, Achn045211, Achn045341, Achn045361, Achn045411, Achn045651, Achn045671, Achn045761, Achn045811, Achn045861, Achn045871, Achn045921, Achn045971, Achn045981, Achn046041, Achn046201, Achn046211, Achn046391,
Achn046401, Achn046411, Achn046441, Achn046551, Achn046601, Achn046671, Achn046681, Achn046711, Achn046941, Achn047001, Achn047231, Achn047381, Achn047441, Achn047471, Achn047511, Achn047581, Achn047671, Achn047791, Achn047831, Achn047891, Achn047931, Achn047971, Achn047981, Achn048121, Achn048201,
Achn048241, Achn048251, Achn048261, Achn048291, Achn048451, Achn048461, Achn048541, Achn048771, Achn048871, Achn048911, Achn048941, Achn049041, Achn049241, Achn049311, Achn049371, Achn049381, Achn049551, Achn049561, Achn049591, Achn049601, Achn049611, Achn049661, Achn049881, Achn049911, Achn050091,
Achn050181, Achn050211, Achn050311, Achn050341, Achn050371, Achn050411, Achn050441, Achn050451, Achn050581, Achn050601, Achn050671, Achn050731, Achn050861, Achn051001, Achn051081, Achn051141, Achn051231, Achn051291, Achn051341, Achn051551, Achn051561, Achn051571, Achn051641, Achn051721, Achn051741,
Achn051831, Achn051851, Achn051931, Achn052081, Achn052091, Achn052131, Achn052211, Achn052261, Achn052291, Achn052411, Achn052421, Achn052441, Achn052481, Achn052561, Achn052611, Achn052631, Achn052661, Achn052711, Achn052861, Achn053051, Achn053141, Achn053161, Achn053211, Achn053271, Achn053331,
Achn053341, Achn053471, Achn053611, Achn053661, Achn053701, Achn053831, Achn053851, Achn053881, Achn053941, Achn053971, Achn054031, Achn054111, Achn054181, Achn054201, Achn054241, Achn054441, Achn054451, Achn054481, Achn054551, Achn054681, Achn054701, Achn054721, Achn054941, Achn055051, Achn055101,
Achn055151, Achn055161, Achn055171, Achn055221, Achn055231, Achn055271, Achn055291, Achn055421, Achn055431, Achn055441, Achn055481, Achn055501, Achn055521, Achn055531, Achn055571, Achn055601, Achn055681, Achn055691, Achn055801, Achn055951, Achn055971, Achn055991, Achn056021, Achn056081, Achn056171,
Achn056181, Achn056321, Achn056341, Achn056551, Achn056631, Achn056641, Achn056661, Achn056671, Achn056801, Achn056961, Achn057171, Achn057191, Achn057231, Achn057301, Achn057351, Achn057561, Achn057621, Achn057661, Achn057691, Achn057771, Achn057831, Achn057861, Achn057981, Achn058011, Achn058151,
Achn058371, Achn058441, Achn058521, Achn058571, Achn058651, Achn058701, Achn058951, Achn059001, Achn059011, Achn059021, Achn059061, Achn059081, Achn059171, Achn059361, Achn059511, Achn059601, Achn059631, Achn059651, Achn059731, Achn060081, Achn060151, Achn060381, Achn060391, Achn060441, Achn060611,
Achn060621, Achn060741, Achn060781, Achn060801, Achn060811, Achn060851, Achn060941, Achn060981, Achn061041, Achn061171, Achn061291, Achn061301, Achn061521, Achn061591, Achn061621, Achn061751, Achn061781, Achn062011, Achn062091, Achn062151, Achn062161, Achn062191, Achn062201, Achn062241, Achn062301,
Achn062411, Achn062431, Achn062451, Achn062541, Achn062561, Achn062601, Achn062771, Achn062821, Achn062881, Achn062891, Achn062951, Achn063151, Achn063211, Achn063231, Achn063401, Achn063421, Achn063491, Achn063561, Achn063641, Achn063761, Achn063771, Achn063821, Achn063851, Achn063891, Achn063971,
Achn064011, Achn064081, Achn064091, Achn064141, Achn064221, Achn064381, Achn064401, Achn064421, Achn064431, Achn064481, Achn064511, Achn064581, Achn064671, Achn064761, Achn064801, Achn064891, Achn064991, Achn065031, Achn065101, Achn065111, Achn065131, Achn065151, Achn065171, Achn065241, Achn065391,
Achn065411, Achn065721, Achn065751, Achn065931, Achn066031, Achn066101, Achn066191, Achn066231, Achn066271, Achn066281, Achn066311, Achn066361, Achn066511, Achn066571, Achn066671, Achn066681, Achn066721, Achn066741, Achn066771, Achn066901, Achn067001, Achn067021, Achn067031, Achn067081, Achn067111,
Achn067121, Achn067131, Achn067151, Achn067171, Achn067191, Achn067251, Achn067261, Achn067351, Achn067381, Achn067431, Achn067451, Achn067541, Achn067641, Achn067651, Achn067811, Achn067821, Achn067931, Achn067941, Achn068121, Achn068131, Achn068161, Achn068231, Achn068291, Achn068301, Achn068371,
Achn068411, Achn068471, Achn068481, Achn068501, Achn068521, Achn068531, Achn068601, Achn068621, Achn068631, Achn068651, Achn068721, Achn068791, Achn068841, Achn068911, Achn068941, Achn068961, Achn069091, Achn069211, Achn069251, Achn069371, Achn069421, Achn069591, Achn069731, Achn069741, Achn069801,
Achn069831, Achn069841, Achn069851, Achn069861, Achn069901, Achn069991, Achn070061, Achn070241, Achn070291, Achn070301, Achn070331, Achn070421, Achn070451, Achn070501, Achn070511, Achn070581, Achn070721, Achn070771, Achn070801, Achn070851, Achn070881, Achn070941, Achn070981, Achn071061, Achn071071,
Achn071501, Achn071571, Achn071611, Achn071991, Achn072091, Achn072101, Achn072151, Achn072371, Achn072421, Achn072451, Achn072531, Achn072571, Achn072711, Achn072751, Achn072811, Achn072821, Achn072831, Achn072891, Achn072901, Achn073031, Achn073081, Achn073231, Achn073291, Achn073331, Achn073351,
Achn073541, Achn073611, Achn073681, Achn073711, Achn073741, Achn073821, Achn073861, Achn073981, Achn074001, Achn074221, Achn074261, Achn074281, Achn074441, Achn074541, Achn074611, Achn074911, Achn074921, Achn075001, Achn075051, Achn075111, Achn075191, Achn075201, Achn075231, Achn075301, Achn075431,
Achn075631, Achn075661, Achn075711, Achn075731, Achn075741, Achn075831, Achn075871, Achn075881, Achn075921, Achn075951, Achn076021, Achn076101, Achn076141, Achn076171, Achn076251, Achn076271, Achn076281, Achn076381, Achn076491, Achn076591, Achn076661, Achn076821, Achn076841, Achn076891, Achn076921,
Achn077031, Achn077191, Achn077211, Achn077241, Achn077271, Achn077291, Achn077311, Achn077321, Achn077371, Achn077401, Achn077421, Achn077561, Achn077571, Achn077581, Achn077601, Achn077631, Achn077861, Achn077871, Achn077991, Achn078011, Achn078161, Achn078181, Achn078331, Achn078411, Achn078451,
Achn078511, Achn078521, Achn078581, Achn078621, Achn078631, Achn078661, Achn078671, Achn078711, Achn078731, Achn078931, Achn078981, Achn079221, Achn079231, Achn079311, Achn079331, Achn079401, Achn079421, Achn079491, Achn079671, Achn079721, Achn079751, Achn079771, Achn079781, Achn079841, Achn079911,
Achn079931, Achn079941, Achn080051, Achn080141, Achn080221, Achn080231, Achn080321, Achn080441, Achn080511, Achn080571, Achn080581, Achn080651, Achn080661, Achn080781, Achn080821, Achn080891, Achn081111, Achn081371, Achn081521, Achn081571, Achn081721, Achn081871, Achn081891, Achn081991, Achn082021,
Achn082081, Achn082151, Achn082251, Achn082381, Achn082391, Achn082431, Achn082491, Achn082531, Achn082571, Achn082751, Achn082901, Achn082971, Achn083011, Achn083071, Achn083081, Achn083211, Achn083221, Achn083231, Achn083321, Achn083371, Achn083381, Achn083461, Achn083571, Achn083631, Achn083691,
Achn083701, Achn083751, Achn083771, Achn083781, Achn083951, Achn084071, Achn084181, Achn084241, Achn084261, Achn084291, Achn084381, Achn084511, Achn084531, Achn084611, Achn084621, Achn084671, Achn084721, Achn084791, Achn084841, Achn084871, Achn084881, Achn084901, Achn084971, Achn085061, Achn085091,
Achn085211, Achn085281, Achn085291, Achn085391, Achn085421, Achn085521, Achn085541, Achn085551, Achn085591, Achn085701, Achn085731, Achn085791, Achn085911, Achn085921, Achn086031, Achn086291, Achn086331, Achn086351, Achn086361, Achn086471, Achn086661, Achn086671, Achn086721, Achn086761, Achn086891,
Achn086941, Achn087001, Achn087021, Achn087041, Achn087101, Achn087131, Achn087201, Achn087281, Achn087411, Achn087431, Achn087441, Achn087581, Achn087671, Achn087721, Achn087741, Achn087751, Achn087861, Achn087901, Achn088001, Achn088031, Achn088081, Achn088171, Achn088211, Achn088251, Achn088431,
Achn088571, Achn088661, Achn088711, Achn088871, Achn088921, Achn089051, Achn089111, Achn089181, Achn089191, Achn089351, Achn089491, Achn089541, Achn089561, Achn089961, Achn090101, Achn090191, Achn090531, Achn090661, Achn090741, Achn090751, Achn090881, Achn091151, Achn091181, Achn091201, Achn091231,
Achn091271, Achn091311, Achn091441, Achn091581, Achn091611, Achn091651, Achn091671, Achn091741, Achn091781, Achn092031, Achn092071, Achn092091, Achn092341, Achn092421, Achn092431, Achn092491, Achn092671, Achn092691, Achn092711, Achn092781, Achn092891, Achn093001, Achn093111, Achn093131, Achn093201,
Achn093421, Achn093631, Achn093701, Achn093741, Achn093781, Achn093811, Achn093851, Achn093881, Achn093891, Achn093921, Achn093951, Achn093961, Achn094001, Achn094061, Achn094121, Achn094181, Achn094191, Achn094291, Achn094301, Achn094361, Achn094451, Achn094611, Achn094701, Achn094771, Achn094921,
Achn095191, Achn095281, Achn095391, Achn095501, Achn095541, Achn095551, Achn095591, Achn095601, Achn095641, Achn095691, Achn095721, Achn096071, Achn096211, Achn096351, Achn096471, Achn096501, Achn096511, Achn096541, Achn096601, Achn096651, Achn096721, Achn096731, Achn096751, Achn096791, Achn096841,
Achn096901, Achn096921, Achn097031, Achn097061, Achn097071, Achn097081, Achn097401, Achn097581, Achn097601, Achn097611, Achn097801, Achn097821, Achn097851, Achn097871, Achn097931, Achn098101, Achn098121, Achn098161, Achn098241, Achn098281, Achn098341, Achn098391, Achn098401, Achn098421, Achn098461,
Achn098591, Achn098621, Achn098681, Achn098731, Achn098831, Achn098911, Achn098971, Achn099001, Achn099281, Achn099381, Achn099431, Achn100111, Achn100271, Achn100321, Achn100341, Achn100501, Achn100511, Achn100661, Achn100721, Achn100841, Achn100891, Achn100961, Achn101141, Achn101231, Achn101281,
Achn101451, Achn101591, Achn101661, Achn101681, Achn101761, Achn101791, Achn101881, Achn101951, Achn102071, Achn102081, Achn102121, Achn102151, Achn102161, Achn102271, Achn102341, Achn102421, Achn102481, Achn102531, Achn102591, Achn102681, Achn102821, Achn102901, Achn103001, Achn103101, Achn103111,
Achn103141, Achn103201, Achn103311, Achn103361, Achn103371, Achn103401, Achn103471, Achn103581, Achn103631, Achn103721, Achn103731, Achn103841, Achn103871, Achn103881, Achn103921, Achn103941, Achn104271, Achn104291, Achn104551, Achn104671, Achn104741, Achn104831, Achn104981, Achn105061, Achn105101,
Achn105431, Achn105461, Achn105521, Achn105541, Achn105761, Achn105781, Achn105861, Achn105871, Achn105881, Achn105891, Achn105921, Achn105981, Achn106011, Achn106191, Achn106201, Achn106251, Achn106331, Achn106371, Achn106461, Achn106641, Achn106731, Achn106761, Achn106781, Achn106891, Achn106941,
Achn106951, Achn106961, Achn106971, Achn107061, Achn107101, Achn107111, Achn107201, Achn107241, Achn107311, Achn107321, Achn107421, Achn107551, Achn107601, Achn107711, Achn107801, Achn107831, Achn107981, Achn108021, Achn108161, Achn108201, Achn108341, Achn108401, Achn108441, Achn108451, Achn108541,
Achn108571, Achn108641, Achn108651, Achn108691, Achn108701, Achn108711, Achn108921, Achn108951, Achn109071, Achn109081, Achn109111, Achn109171, Achn109221, Achn109251, Achn109281, Achn109331, Achn109341, Achn109371, Achn109491, Achn109541, Achn109571, Achn109621, Achn109641, Achn109671, Achn109721,
Achn109771, Achn109801, Achn109821, Achn109911, Achn109941, Achn109981, Achn110071, Achn110321, Achn110341, Achn110471, Achn110521, Achn110701, Achn110741, Achn110751, Achn110821, Achn110841, Achn110861, Achn110901, Achn110911, Achn111011, Achn111031, Achn111081, Achn111201, Achn111301, Achn111311,
Achn111321, Achn111341, Achn111351, Achn111381, Achn111401, Achn111511, Achn111581, Achn111591, Achn111631, Achn111651, Achn111801, Achn111841, Achn111861, Achn111971, Achn111991, Achn112021, Achn112101, Achn112121, Achn112131, Achn112181, Achn112231, Achn112321, Achn112421, Achn112451, Achn112501,
Achn112551, Achn112581, Achn112661, Achn112671, Achn112741, Achn112781, Achn112951, Achn113011, Achn113191, Achn113401, Achn113541, Achn113711, Achn113751, Achn113861, Achn113931, Achn113971, Achn113991, Achn114181, Achn114191, Achn114221, Achn114281, Achn114291, Achn114301, Achn114311, Achn114351,
Achn114411, Achn114441, Achn114471, Achn114511, Achn114551, Achn114561, Achn114581, Achn114591, Achn114931, Achn115051, Achn115081, Achn115101, Achn115131, Achn115221, Achn115301, Achn115401, Achn115431, Achn115471, Achn115521, Achn115661, Achn115741, Achn115801, Achn115821, Achn115841, Achn116091,
Achn116101, Achn116111, Achn116131, Achn116151, Achn116181, Achn116271, Achn116301, Achn116381, Achn116441, Achn116471, Achn116571, Achn116591, Achn116621, Achn116631, Achn116671, Achn116761, Achn116831, Achn116931, Achn117231, Achn117251, Achn117301, Achn117371, Achn117511, Achn117521, Achn117541,
Achn117551, Achn117601, Achn117661, Achn117771, Achn117791, Achn117991, Achn118011, Achn118061, Achn118071, Achn118091, Achn118201, Achn118251, Achn118271, Achn118391, Achn118411, Achn118641, Achn118741, Achn118911, Achn118991, Achn119181, Achn119201, Achn119251, Achn119301, Achn119441, Achn119711,
Achn119741, Achn119791, Achn119871, Achn119921, Achn120031, Achn120041, Achn120051, Achn120091, Achn120121, Achn120151, Achn120171, Achn120241, Achn120251, Achn120261, Achn120381, Achn120531, Achn120651, Achn120671, Achn120911, Achn120951, Achn121231, Achn121301, Achn121381, Achn121461, Achn121561,
Achn121581, Achn121601, Achn121611, Achn121661, Achn121681, Achn121691, Achn121701, Achn121781, Achn121851, Achn121931, Achn122031, Achn122051, Achn122211, Achn122311, Achn122331, Achn122551, Achn122571, Achn122641, Achn122671, Achn122831, Achn122841, Achn122891, Achn122991, Achn123031, Achn123051,
Achn123231, Achn123261, Achn123301, Achn123311, Achn123441, Achn123521, Achn123531, Achn123781, Achn123811, Achn123821, Achn124041, Achn124051, Achn124171, Achn124181, Achn124211, Achn124231, Achn124251, Achn124281, Achn124341, Achn124401, Achn124411, Achn124651, Achn124661, Achn124811, Achn124861,
Achn124911, Achn124961, Achn125161, Achn125181, Achn125271, Achn125301, Achn125391, Achn125481, Achn125491, Achn125531, Achn125621, Achn125691, Achn125731, Achn125751, Achn125761, Achn125811, Achn125871, Achn125881, Achn125951, Achn126121, Achn126131, Achn126141, Achn126211, Achn126251, Achn126261,
Achn126351, Achn126641, Achn126721, Achn126751, Achn126941, Achn126951, Achn127061, Achn127311, Achn127351, Achn127391, Achn127461, Achn127491, Achn127501, Achn127581, Achn127651, Achn127691, Achn127711, Achn127831, Achn128091, Achn128191, Achn128211, Achn128271, Achn128401, Achn128461, Achn128481,
Achn128531, Achn128611, Achn128631, Achn128651, Achn128801, Achn128961, Achn128971, Achn129071, Achn129251, Achn129261, Achn129321, Achn129331, Achn129341, Achn129481, Achn129541, Achn129971, Achn130031, Achn130101, Achn130121, Achn130131, Achn130141, Achn130221, Achn130251, Achn130271, Achn130351,
Achn130371, Achn130381, Achn130401, Achn130431, Achn130451, Achn130461, Achn130581, Achn130661, Achn130721, Achn131071, Achn131131, Achn131141, Achn131201, Achn131271, Achn131361, Achn131371, Achn131491, Achn131581, Achn131641, Achn131691, Achn131711, Achn131781, Achn131801, Achn131871, Achn131931
